Pathway: Biotin metabolism - Algoriphagus halophytocola
KEGG pathway ahao00780
Organism: Algoriphagus halophytocola (Prokaryotes > Bacteria > Bacteroidota > Algoriphagus)
Projected from a reference pathway through KEGG orthologs, so not all of it need apply to this organism.
Only part of this genome's gene assignments is listed here.
Class: Metabolism > Metabolism of cofactors and vitamins

[Reactions]
Malonyl-[acp] methyl ester => 3-Ketoglutaryl-[acp] methyl ester. Malonyl-[acp] methyl ester + Malonyl-[acyl-carrier protein] <=> 3-Ketoglutaryl-[acp] methyl ester + CO2 + Acyl-carrier protein (R10115, EC 2.3.1.179). Catalysed by 3-oxoacyl-[acyl-carrier-protein] synthase II: fabF (OM944_04460), fabF (OM944_05835).
3-Ketoglutaryl-[acp] methyl ester => 3-Hydroxyglutaryl-[acp] methyl ester. 3-Ketoglutaryl-[acp] methyl ester + NADPH + H+ <=> 3-Hydroxyglutaryl-[acp] methyl ester + NADP+ (R10116, EC 1.1.1.100). Catalysed by 3-oxoacyl-[acyl-carrier protein] reductase: fabG (OM944_16585).
Glutaryl-[acp] methyl ester => 3-Ketopimeloyl-[acp] methyl ester. Glutaryl-[acp] methyl ester + Malonyl-[acyl-carrier protein] <=> 3-Ketopimeloyl-[acp] methyl ester + CO2 + Acyl-carrier protein (R10119, EC 2.3.1.179). Catalysed by 3-oxoacyl-[acyl-carrier-protein] synthase II: fabF.
3-Ketopimeloyl-[acp] methyl ester => 3-Hydroxypimeloyl-[acp] methyl ester. 3-Ketopimeloyl-[acp] methyl ester + NADPH + H+ <=> 3-Hydroxypimeloyl-[acp] methyl ester + NADP+ (R10120, EC 1.1.1.100). Catalysed by 3-oxoacyl-[acyl-carrier protein] reductase: fabG.
Biotin => Biotinyl-5'-AMP. ATP + Biotin <=> Diphosphate + Biotinyl-5'-AMP (R01074, EC 6.3.4.15). Catalysed by BirA family transcriptional regulator, biotin operon repressor / biotin---[acetyl-CoA-carboxylase] ligase: OM944_07330.
Biotinyl-5'-AMP => Holo-[carboxylase]. Biotinyl-5'-AMP + Apo-[carboxylase] <=> AMP + Holo-[carboxylase] (R05145, EC 6.3.4.15). Catalysed by BirA family transcriptional regulator, biotin operon repressor / biotin---[acetyl-CoA-carboxylase] ligase: OM944_07330.
